Organism: Turicimonas muris YL45, genome GCF_016696765.1 (Betaproteobacteria); 4 of 11 orthologous groups of one pathway present.

- SsnA, Cytosine deaminase (COG0402; EC 3.5.4.1): I5Q81_RS02225 (WP_066593086.1, 340 aa)
- Upp, Uracil phosphoribosyltransferase (COG0035; EC 2.4.2.9): I5Q81_RS03820 (WP_066593827.1, 216 aa)
- NrdB, Ribonucleotide reductase beta subunit (COG0208; EC 1.17.4.1): I5Q81_RS00195 (WP_066592188.1, 329 aa)
- NrdA, Ribonucleotide reductase alpha subunit (COG0209; EC 1.17.4.1): I5Q81_RS00190 (WP_066592185.1, 591 aa)
Not found in this genome: Cdd (COG0295), PyrR (COG2065), Udk (COG0572), DeoA (COG0213), Tdk (COG1435), Udp (COG2820), URH1 (COG1957)

Pathway or system: Pyrimidine salvage.
